Glyoxylate and dicarboxylate metabolism in Bacillus massilinigeriensis
Subsystem of 1805475.3 (emmamglass/ProbioticsAndWomensHealth), a genome-scale metabolic model of Bacillus massilinigeriensis. It holds 10 reactions and 19 genes.
The model file names no subsystems; reactions are grouped by the subsystem or pathway that their identifiers have in BiGG, VMH, KEGG or MetaCyc, so a group may be only a fragment of its pathway.
Identifiers like nmk:CHR53_11155 are KEGG genes, often of other species, which seem to stand in for this genome's matching genes.

reaction | equation | compartment | EC | gene rule | PMID
CAT | 2 H2O2 -> 2 H2O + O2 | cytosol | 1.11.1.21, 1.11.1.6 | nmk:CHR53_11155 or rsa:RSal33209_0845 | -
(2S)-ethylmalonyl-CoA epimerase | Ethylmalonyl-CoA <-> (2R)-ethylmalonyl-CoA | cytosol | 5.1.99.1 | bmet:BMMGA3_11270 | -
Hydroxypyruvate Aldose-Ketose-Isomerase | Hydroxypyruvate <-> Tartronate semialdehyde | cytosol | 5.3.1.22 | pbj:VN24_21470 or gwc:GWCH70_1918 or psea:WY02_01090 | -
(3R)-3-Hydroxybutanoyl-CoA hydro-lyase | (R)-3-Hydroxybutanoyl-CoA <-> H2O + Crotonyl-CoA | cytosol | 4.2.1.55 | apak:AP3564_00310 or bon:A361_22170 | -
Formyltetrahydrofolate Hydrolase | 10-Formyltetrahydrofolate + H2O <-> Formate + H+ + Tetrahydrofolate | cytosol | 3.5.1.10 | nmo:Nmlp_1672 | -
Nad+ Oxidoreductase | NAD + Formate -> NADH + CO2 | cytosol | 1.17.1.9, 1.2.1.2 | dau:Daud_1941 | -
Aminomethyltransferase | Glycine + Tetrahydrofolate + NAD <-> 5-10-Methylenetetrahydrofolate + NADH + CO2 + NH3 | cytosol | 1.4.4.2, 1.8.1.4, 2.1.2.10 | bon:A361_20110 or bon:A361_20315 or bon:A361_20320 or bgy:BGLY_1671 or bmet:BMMGA3_14395 or gst:HW35_04155 | -
ICL | D-threo-Isocitric acid <-> Succinate + Glyoxalate | cytosol | 4.1.3.1 | baci:B1NLA3E_01645 | -
Phosphoglycolate Phosphatase, Glyoxysomal | 2-Phosphoglycolate + H2O -> Phosphate + Glycolate | cytosol | 3.1.3.18 | aae:aq_1342 | -
(S)-2-Hydroxy-Acid Oxidase | Glycolate + O2 -> H2O2 + Glyoxalate | cytosol | 1.1.3.15 | vim:GWK91_10440 | -